Urate degradation in Coffea arabica

Class: Purine metabolism. Proteins placed by automatic annotation (unreviewed entries).

Sub-pathway: (S)-allantoin from urate
Step 1 of 3: factor independent urate hydroxylase (EC 1.7.3.3). Genes: LOC113725630 (A0A6P6VNX9), LOC113730641 (A0A6P6W7A4)
  urate + O2 + H2O = 5-hydroxyisourate + H2O2 [RHEA:21368]
